Organism: Basilea psittacipulmonis DSM 24701. Proteins placed by automatic annotation (unreviewed entries).

Sub-pathway: GMP from XMP (L-Gln route)
Step 1 of 1: GMP synthase (glutamine-hydrolyzing) (EC 6.3.5.2). Genes: guaA (IX83_02975, A0A077DGV9)
  XMP + L-glutamine + ATP + H2O = GMP + L-glutamate + AMP + diphosphate + 2 H(+) [RHEA:11680]

Pathway: GMP biosynthesis (purine metabolism) in Basilea psittacipulmonis DSM 24701.
